L-arginine biosynthesis in Sphingopyxis alaskensis RB2256

Class: Amino-acid biosynthesis. Proteins placed by automatic annotation (unreviewed entries).

Sub-pathway: N(2)-acetyl-L-ornithine from L-glutamate
Step 1 of 4: amino-acid N-acetyltransferase (EC 2.3.1.1); glutamate N-acetyltransferase (EC 2.3.1.35). Genes: argJ (Sala_0155, Q1GWU3)
  L-glutamate + acetyl-CoA = N-acetyl-L-glutamate + CoA + H(+) [RHEA:24292]
  N(2)-acetyl-L-ornithine + L-glutamate = N-acetyl-L-glutamate + L-ornithine [RHEA:15349]
Step 3 of 4: N-acetyl-gamma-glutamyl-phosphate reductase (EC 1.2.1.38). Genes: argC (Sala_0711, Q1GV90)
  N-acetyl-L-glutamate 5-semialdehyde + phosphate + NADP(+) = N-acetyl-L-glutamyl 5-phosphate + NADPH + H(+) [RHEA:21588]
Step 4 of 4: acetylornithine transaminase (EC 2.6.1.11). Genes: argD (Sala_1359, Q1GTE9)
  N(2)-acetyl-L-ornithine + 2-oxoglutarate = N-acetyl-L-glutamate 5-semialdehyde + L-glutamate [RHEA:18049]

Sub-pathway: carbamoyl phosphate from bicarbonate
Step 1 of 1: carbamoyl-phosphate synthase (glutamine-hydrolyzing) (EC 6.3.5.5). Genes: carA (Sala_0983, Q1GUH2)
  hydrogencarbonate + L-glutamine + 2 ATP + H2O = carbamoyl phosphate + L-glutamate + 2 ADP + phosphate + 2 H(+) [RHEA:18633]
  L-glutamine + H2O = L-glutamate + NH4(+) [RHEA:15889]
Step 1 of 1: carbamoyl-phosphate synthase (glutamine-hydrolyzing) (EC 6.3.5.5); carbamoyl-phosphate synthase (ammonia) (EC 6.3.4.16). Genes: carB (Sala_0985, Q1GUH0)
  hydrogencarbonate + L-glutamine + 2 ATP + H2O = carbamoyl phosphate + L-glutamate + 2 ADP + phosphate + 2 H(+) [RHEA:18633]
  hydrogencarbonate + NH4(+) + 2 ATP = carbamoyl phosphate + 2 ADP + phosphate + 2 H(+) [RHEA:18029]
